Organism: Jannaschia pohangensis. Proteins placed by automatic annotation (unreviewed entries).

Member: 3-deoxy-8-phosphooctulonate synthase (EC 2.5.1.55). Genes: kdsA (SAMN04488095_3505, A0A1I3TVK5)
  D-arabinose 5-phosphate + phosphoenolpyruvate + H2O = 3-deoxy-alpha-D-manno-2-octulosonate-8-phosphate + phosphate [RHEA:14053]

Pathway: lipopolysaccharide biosynthesis (bacterial outer membrane biogenesis) in Jannaschia pohangensis.
